One subsystem of EMBL GEMs Ammonifex degensii KC4, a genome-scale metabolic model of Ammonifex degensii KC4: 8 reactions and 8 genes.
The model file names no subsystems; reactions are grouped by the subsystem or pathway that their identifiers have in BiGG, VMH, KEGG or MetaCyc, so a group may be only a fragment of its pathway.

- Chorismate + H+ + IMP + Phosphoenolpyruvate -> CO2 + 2 Phosphate + Pyruvate + Futalosine in the cytosol. Futalosine synthase, encoded by WP_015738695.1.
- H2O + Futalosine -> Hypoxanthine + De-hypoxanthine futalosine in the cytosol. Futalosine hydrolase (EC 3.2.2.26), no gene assigned.
- 2 S-Adenosyl-L-methionine + 2 Flavodoxin reduced + De-hypoxanthine futalosine -> 2 5'-Deoxyadenosine + 2 Flavodoxin semi oxidized + 2 L-Methionine + Cyclic de-hypoxanthine futalosine in the cytosol. Dehypoxanthinylfutalosine cyclase, encoded by WP_015738696.1 or WP_015739424.1.
- Cyclic de-hypoxanthine futalosine -> 1,4-Dihydroxy-2-naphthoate + D-Glyceraldehyde in the cytosol. 1,4-dihydroxy-6-naphthoate synthase, encoded by WP_015739553.1.
- FADH2 + H+ + 5,10-Methylenetetrahydrofolate -> 5-Methyltetrahydrofolate + FAD in the cytosol. 5,10-methylenetetrahydrofolate reductase (FADH2) (EC 1.7.99.5), encoded by WP_015738384.1.
- D-4'-Phosphopantothenate + CTP + L-Cysteine -> N-((R)-4-Phosphopantothenoyl)-L-cysteine + CDP + H+ + Phosphate in the cytosol. Phosphopantothenate-cysteine ligase (EC 6.3.2.5), encoded by WP_015738862.1.
- 2 S-Adenosyl-L-methionine + Coproporphyrinogen III + 2 NADPH + 2 Ferredoxin (oxidized form 4:2) -> 2 CO2 + 2 5'-Deoxyadenosine + 2 H+ + 2 L-Methionine + 2 NADP+ + Protoporphyrinogen IX + 2 Ferredoxin (reduced form 4:2) in the cytosol. Oxygen Independent coproporphyrinogen-III oxidase, encoded by WP_015738629.1.
- 2-C-methyl-D-erythritol 2,4-cyclodiphosphate + H+ + Ferredoxin (reduced form 4:2) -> 1-hydroxy-2-methyl-2-(E)-butenyl 4-diphosphate + H2O + Ferredoxin (oxidized form 4:2) in the cytosol. 2C-methyl-D-erythritol 2,4 cyclodiphosphate dehydratase, encoded by WP_015738614.1.

Genes: WP_015738629.1, WP_015739553.1, WP_015738696.1, WP_015739424.1, WP_015738695.1, WP_015738614.1, WP_015738384.1, WP_015738862.1

Subsystem: Vitamins and Cofactor Biosynthesis